Organism: Sphingomonas gilva. Proteins placed by automatic annotation (unreviewed entries).

Sub-pathway: malonyl-CoA from acetyl-CoA
Step 1 of 1: biotin carboxylase (EC 6.3.4.14). Genes: accC (D1610_10485, A0A396RM84)
  N(6)-biotinyl-L-lysyl-[protein] + hydrogencarbonate + ATP = N(6)-carboxybiotinyl-L-lysyl-[protein] + ADP + phosphate + H(+) [RHEA:13501]
Step 1 of 1: acetyl-CoA carboxytransferase (EC 2.1.3.15). Genes: accD (D1610_12600, A0A396RTJ0), accA (D1610_12715, A0A396RTK1)
  N(6)-carboxybiotinyl-L-lysyl-[protein] + acetyl-CoA = N(6)-biotinyl-L-lysyl-[protein] + malonyl-CoA [RHEA:54728]

Pathway: malonyl-CoA biosynthesis (lipid metabolism) in Sphingomonas gilva.
